Acylcarnitine 6-hydroxynon-4-enoylcarnitine (SMP0123423, PW124879)

Organism: Homo sapiens
Category: Metabolite Pathway / Metabolic

Summary
6-hydroxynon-4-enoylcarnitine is an acylcarnitine. The general role of acylcarnitines is to transport acyl-groups, organic acids and fatty acids, from the cytoplasm into the mitochondria so that they can be broken down to produce energy. As part of this process, 6-hydroxynon-4-enoic acid is first transported into the cell via the long-chain fatty acid transport protein 1 (FATP1). Once inside the cell it undergoes a reaction to form an acyl-CoA derivative called 6-hydroxynon-4-enoyl-CoA. This reaction is facilitated by the long-chain fatty-acid CoA ligase 1 protein, which adds a CoA moiety to appropriate acyl groups. Many acyl-CoA groups will then further react with other zwitterionic compounds such as carnitine (to form acylcarnitines) and amino acids (to form acyl amides). The carnitine needed to form acylcarnitines inside the cell is transported into the cell by the organic cation/carnitine transporter 2. In forming an acylcarnitine derivative, 6-hydroxynon-4-enoyl-CoA reacts with L-carnitine to form 6-hydroxynon-4-enoylcarnitine. This reaction is catalyzed by carnitine O-palmitoyltransferase. This enzyme resides in the mitochondrial outer membrane. While this reaction takes place, the 6-hydroxynon-4-enoylcarnitine is moved into the mitochondrial intermembrane space. Following the reaction, the newly synthesized acylcarnitine is transported into the mitochondrial matrix by a mitochondrial carnitine/acylcarnitine carrier protein found in the mitochondrial inner membrane. Once in the matrix, 6-hydroxynon-4-enoylcarnitine can react with the carnitine O-palmitoyltransferase 2 enzyme found in the mitochondrial inner membrane to once again form 6-hydroxynon-4-enoyl-CoA and L-carnitine. 6-hydroxynon-4-enoyl-CoA then enters into the mitochondrial beta-oxidation pathway to form aceytl-CoA. Acetyl-CoA can go on to enter the TCA cycle, or it can react with L-carnitine to form L-acetylcarnitine in a reaction catalyzed by Carnitine O-acetyltransferase. This reaction can occur in both directions, and L-acetylcarnitine and CoA can react to form acetyl-CoA and L-carnitine in certain circumstances. Finally, acetyl-CoA in the cytosol can be catalyzed by acetyl-CoA carboxylase 1 to form malonyl-CoA, which inhibits the action of carnitine O-palmitoyltransferase 1, thereby preventing 6-hydroxynon-4-enoylcarnitine from forming and thereby preventing it from being transported into the mitochondria.

Reactions among these elements
1. Malonyl-CoA => Acetyl-CoA + Carbon dioxide; enzyme: Malonyl-CoA decarboxylase, mitochondrial (MLYCD)
2. Acetyl-CoA + L-Carnitine <=> L-Acetylcarnitine + Coenzyme A; enzyme: Carnitine O-acetyltransferase (CRAT)
3. L-Acetylcarnitine + L-Carnitine => Acetyl-CoA + Coenzyme A; enzyme: Carnitine O-acetyltransferase (CRAT)
4. Acetyl-CoA => Malonyl-CoA; enzyme: Acetyl-CoA carboxylase 1 (ACACA)

Proteins
Carnitine O-palmitoyltransferase 1, liver isoform (CPT1A, P50416); Long-chain fatty acid transport protein 1 (SLC27A1, Q6PCB7); Mitochondrial carnitine/acylcarnitine carrier protein (SLC25A20, O43772); Long-chain-fatty-acid--CoA ligase 1 (ACSL1, P33121); Acetyl-CoA carboxylase 1 (ACACA, Q13085); Malonyl-CoA decarboxylase, mitochondrial (MLYCD, O95822); Carnitine O-palmitoyltransferase 2, mitochondrial (CPT2, P23786); Carnitine O-acetyltransferase (CRAT, P43155); Transporter

Genes in the diagram
SLC22A5

Compounds and other labels in the diagram
Acetyl-CoA; Adenosine monophosphate; Adenosine triphosphate; Biotin; Carbon dioxide; Coenzyme A; Fatty Acids; L-Acetylcarnitine; L-Carnitine; Magnesium; Malonyl-CoA; Manganese; Pyrophosphate

References
PMID 1607358, PMID 8584017, PMID 14702039, PMID 12189492, PMID 7892212